Aminobenzoate degradation - Halomonas alkalicola
KEGG pathway halw00627
Organism: Halomonas alkalicola (Prokaryotes > Bacteria > other Gammaproteobacteria > Halomonas)
Projected from a reference pathway through KEGG orthologs, so not all of it need apply to this organism.
Only part of this genome's gene assignments is listed here.
Class: Metabolism > Xenobiotics biodegradation and metabolism

Reactions
Benzoyl phosphate => Benzoate. Benzoyl phosphate + H2O <=> Benzoate + Orthophosphate (R01421, EC 3.6.1.7). Catalysed by acylphosphatase: B6N23_00915.
Phenol => 4-Hydroxybenzoate. 4-Hydroxybenzoate <=> Phenol + CO2 (R01238, EC 4.1.1.61). Catalysed by flavin prenyltransferase: B6N23_16410.
